EMBL GEMs Blautia schinkii DSM 10518: Pyruvate metabolism
Organism: Blautia schinkii DSM 10518
12 reactions and 18 genes.
The model file names no subsystems; reactions are grouped by the subsystem or pathway that their identifiers have in BiGG, VMH, KEGG or MetaCyc, so a group may be only a fragment of its pathway.

reaction | equation | compartment | EC | gene rule | PMID
Acetate kinase | Acetate + ATP <=> Acetyl phosphate + ADP | cytosol | 2.7.2.15 | WP_044948170.1 | -
Phosphotransacetylase | Acetyl-CoA + Phosphate <=> Acetyl phosphate + CoA | cytosol | 2.3.1.8 | WP_044947972.1 | -
Lactate racemase | L-Lactate <=> D-Lactate | cytosol | 5.1.2.1 | WP_044936677.1 | -
D-lactate dehydrogenase | D-Lactate + NAD+ <=> H+ + NADH + Pyruvate | cytosol | 1.1.1.28 | WP_023042609.1 or WP_044948052.1 | -
Pyruvate formate lyase | CoA + Pyruvate => Acetyl-CoA + Formate | cytosol | 2.3.1.54 | WP_044948059.1 or (WP_044941628.1 and WP_044941630.1) or (WP_044948059.1 and WP_044948180.1) | -
Acetaldehyde dehydrogenase (acetylating) | Acetaldehyde + CoA + NAD+ <=> Acetyl-CoA + H+ + NADH | cytosol | 1.2.1.10 | WP_044944764.1 or WP_049974854.1 | -
Acetaldehyde dehydrogenase | Acetyl-CoA + 2 H+ + 2 NADH => CoA + Ethanol + 2 NAD+ | cytosol | - | WP_044944764.1 | -
Alcohol dehydrogenase (ethanol) | Ethanol + NAD+ <=> Acetaldehyde + H+ + NADH | cytosol | 1.1.1.71 | WP_044939718.1 or WP_044939795.1 or WP_044940233.1 or WP_044943060.1 or WP_044944764.1 | -
Alcohol dehydrogenase  reverse rxn  acetaldehyde   ethanol | Acetaldehyde + H+ + NADH => Ethanol + NAD+ | cytosol | 1.1.1.71 | WP_044940233.1 or WP_044943060.1 | -
Succinyl-CoA:acetate CoA transferase | Acetate + Succinyl-CoA <=> Acetyl-CoA + Succinate | cytosol | 2.8.3.18 | - | -
D-Lactaldehyde NAD+ oxidoreductase (glutathione-formylating) | Reduced glutathione + D-Lactaldehyde + NAD+ <=> H+ + (R)-S-Lactoylglutathione + NADH | cytosol | - | - | -
Oxaloacetate decarboxylase | H+ + Oxaloacetate => CO2 + Pyruvate | cytosol | 4.1.1.3 | WP_044940148.1 or WP_044948118.1 or (WP_044948117.1 and WP_044948118.1) | -